EMBL GEMs Anditalea andensis LY1: Central Metabolism
Organism: Anditalea andensis LY1
4 reactions and 8 genes.
The model file names no subsystems; reactions are grouped by the subsystem or pathway that their identifiers have in BiGG, VMH, KEGG or MetaCyc, so a group may be only a fragment of its pathway.

- FAD + Glycerol 3-phosphate => Dihydroxyacetone phosphate + FADH2 in the cytosol. Glycerol-3-phosphate dehydrogenase (FAD) (EC 1.1.99.5), encoded by WP_035072059.1.
- Myo-Inositol + NAD+ => H+ + NADH + 2-Inosose in the cytosol. Inositol 2-dehydrogenase (EC 1.1.1.18), encoded by WP_035068706.1 or WP_035075016.1.
- Acetoacetate + Succinyl-CoA => Acetoacetyl-CoA + Succinate in the cytosol. 3-oxoacid CoA-transferase (Succinyl-CoA: acetoacetate) (EC 2.8.3.5), encoded by WP_035073110.1 or WP_035073113.1 or (WP_035073110.1 and WP_035073113.1).
- Menaquinone 8 [cytosol] + Succinate [cytosol] + 2 H+ [periplasm] => Fumarate [cytosol] + 2 H+ [cytosol] + Menaquinol 8 [cytosol]. Fumarate reductase / succinate dehydrogenase (irreversible) (periplasmic, membrane potential dissipating), encoded by WP_035070733.1 and WP_035070737.1 and WP_035072051.1.